Organism: Thermoanaerobacter pseudethanolicus ATCC 33223. Proteins placed by automatic annotation (unreviewed entries).

Member: fructose-bisphosphatase (EC 3.1.3.11); fructose-bisphosphate aldolase (EC 4.1.2.13). Genes: fbp (Teth39_1992, B0KD99)
  beta-D-fructose 1,6-bisphosphate + H2O = beta-D-fructose 6-phosphate + phosphate [RHEA:11064]
  beta-D-fructose 1,6-bisphosphate = D-glyceraldehyde 3-phosphate + dihydroxyacetone phosphate [RHEA:14729]
Member: L-serine ammonia-lyase (EC 4.3.1.17). Genes: Teth39_0979 (B0K921)
  L-serine = pyruvate + NH4(+) [RHEA:19169]

Pathway: gluconeogenesis (carbohydrate biosynthesis) in Thermoanaerobacter pseudethanolicus ATCC 33223.
